Organism: Nakamurella multipartita DSM 44233, genome GCF_000024365.1 (Actinomycetota); 1 of 9 orthologous groups of one pathway present.

- LpxP, Palmitoleoyl-ACP: Kdo2-lipid-IV acyltransferase (COG1560; EC 2.3.1.242): NAMU_RS16900 (WP_015748613.1, 342 aa)
  (9Z)-hexadecenoyl-[ACP] + alpha-Kdo-(2->4)-alpha-Kdo-(2->6)-lipid IVA (E. coli) = (9Z)-hexadecenoyl-(Kdo)2-lipid IVA (E. coli) + holo-[ACP]
Not found in this genome: LpxA (COG1043), LpxC (COG0774), LpxD (COG1044), LpxB (COG0763), LpxK (COG1663), KdsA (COG2877), KdsB (COG1212), KdtA (COG1519)

Pathway or system: Lipid A biosynthesis.
